Fe-Mo cofactor biosynthesis in Musicola paradisiaca Ech703

Class: Cofactor biosynthesis. Proteins placed by automatic annotation (unreviewed entries).

Other members. Genes: Dd703_0497 (C6C8T7), Dd703_0498 (C6C8T8), Dd703_0513 (C6C8V3)
